Organism: Wenxinia saemankumensis. Proteins placed by automatic annotation (unreviewed entries).

Member: acyl phosphate:glycerol-3-phosphate acyltransferase (EC 2.3.1.275). Genes: plsY (SAMN05444417_2571, A0A1M6FYC5)
  an acyl phosphate + sn-glycerol 3-phosphate = a 1-acyl-sn-glycero-3-phosphate + phosphate [RHEA:34075]
Member: phosphate acyltransferase (EC 2.3.1.274). Genes: plsX (SAMN05444417_0206, A0A1M6A3V8)
  a fatty acyl-[ACP] + phosphate = an acyl phosphate + holo-[ACP] [RHEA:42292]

Pathway: phospholipid metabolism (lipid metabolism) in Wenxinia saemankumensis.
